L-lysine biosynthesis via AAA pathway in Flaviramulus basaltis

Class: Amino-acid biosynthesis. Proteins placed by automatic annotation (unreviewed entries).

Sub-pathway: L-lysine from L-alpha-aminoadipate (fungal route)
Step 3 of 3: saccharopine dehydrogenase (NAD(+), L-lysine-forming) (EC 1.5.1.7). Genes: SAMN05428642_102915 (A0A1K2IJX8)
  L-saccharopine + NAD(+) + H2O = L-lysine + 2-oxoglutarate + NADH + H(+) [RHEA:12440]
